Gut microbiome atlas model msp_1527: Pantothenate and CoA biosynthesis
Organism: unclassified Lachnospiraceae (metagenomic species pangenome msp_1527)
11 reactions.
The model file names no subsystems; reactions are grouped by the subsystem or pathway that their identifiers have in BiGG, VMH, KEGG or MetaCyc, so a group may be only a fragment of its pathway.

- 2 Pyruvate + H+ → CO2 + ALCTT in the cytosol. 2-Acetolactate pyruvate-lyase (carboxylating) (EC 2.2.1.6, 4.1.3.18), no gene assigned.
- 2,3-Dihydroxy-isovalerate → H2O + 3-Methyl-2-oxobutanoate in the cytosol. 2,3-Dihydroxy-3-methylbutanoate hydro-lyase (EC 4.2.1.9), no gene assigned.
- ATP + Pantetheine → ADP + Phosphopantetheine in the cytosol. ATP:pantothenate 4'-phosphotransferase (EC 2.7.1.33, 2.7.1.34), no gene assigned.
- ATP + Phosphopantetheine ⇌ PPi + Dephospho-CoA in the cytosol. ATP:pantetheine-4'-phosphate adenylyltransferase (EC 2.7.7.3), no gene assigned.
- ATP + Dephospho-CoA → ADP + CoA in the cytosol. ATP:dephospho-CoA 3'-phosphotransferase (EC 2.7.1.24), no gene assigned.
- H2O + Dephospho-CoA → AMP + Phosphopantetheine in the cytosol. Dephospho-CoA nucleotidohydrolase (EC 3.6.1.9), no gene assigned.
- ATP + N-Pantothenoylcysteine ⇌ ADP + (R)-4'-Phosphopantothenoyl-L-cysteine in the cytosol. ATP:pantothenate 4'-phosphotransferase (EC 2.7.1.33), no gene assigned.
- H+ + (R)-4'-Phosphopantothenoyl-L-cysteine → CO2 + Phosphopantetheine in the cytosol. N-[(R)-4'-Phosphopantothenoyl]-L-cysteine carboxy-lyase (EC 4.1.1.36), no gene assigned.
- CoA + apo-ACP → Adenosine 3-5-bisphosphate + ACP in the cytosol. CoA:apo-[acyl-carrier-protein] pantetheinephosphotransferase (EC 2.7.8.7), no gene assigned.
- ATP + PAN → ADP + 4-phosphopantothenate in the cytosol. ATP:pantothenate 4'-phosphotransferase (EC 2.7.1.33), no gene assigned.
- CTP + L-Cysteine + 4-phosphopantothenate → PPi + CMP + (R)-4'-Phosphopantothenoyl-L-cysteine in the cytosol. phosphopantothenate-cysteine ligase (EC 6.3.2.5), no gene assigned.